Succinyl-CoA degradation in Claviceps africana

Class: Ketone metabolism. Proteins placed by automatic annotation (unreviewed entries).

Sub-pathway: acetoacetyl-CoA from succinyl-CoA
Step 1 of 1: 3-oxoacid CoA-transferase (EC 2.8.3.5). Genes: E4U42_003595 (A0A8K0J6F2)
  a 3-oxo acid + succinyl-CoA = a 3-oxoacyl-CoA + succinate [RHEA:24564]
